Vesicle trafficking > Golgi-ER retrograde trafficking > vesicle tethering > COG tethering complex > component COG5
Chara braunii, MapMan bin assignment (PLAZA 5.0)

Identifier: 22.2.3.1.5
Parent bin: Vesicle trafficking > Golgi-ER retrograde trafficking > vesicle tethering > COG tethering complex

Genes assigned to this bin (1):
- CBR_g53704
